Organism: Erithacus rubecula. Proteins placed by automatic annotation (unreviewed entries).

Member: 3-hydroxyisobutyryl-CoA hydrolase (EC 3.1.2.4). Genes: Hibch (ERIRUB_R02081, A0A7K7GSU0)
  3-hydroxy-2-methylpropanoyl-CoA + H2O = 3-hydroxy-2-methylpropanoate + CoA + H(+) [RHEA:20888]

Pathway: L-valine degradation (amino-acid degradation) in Erithacus rubecula.
